Malonyl-CoA biosynthesis in Legionella erythra

Class: Lipid metabolism. Proteins placed by automatic annotation (unreviewed entries).

Sub-pathway: malonyl-CoA from acetyl-CoA
Step 1 of 1: biotin carboxylase (EC 6.3.4.14). Genes: Lery_2562 (A0A0W0TFP8), Lery_1338 (A0A0W0TRZ2)
  N(6)-biotinyl-L-lysyl-[protein] + hydrogencarbonate + ATP = N(6)-carboxybiotinyl-L-lysyl-[protein] + ADP + phosphate + H(+) [RHEA:13501]
Step 1 of 1: acetyl-CoA carboxytransferase (EC 2.1.3.15). Genes: accA (Lery_2929, A0A0W0TEK3), accD (Lery_1131, A0A0W0TR49)
  N(6)-carboxybiotinyl-L-lysyl-[protein] + acetyl-CoA = N(6)-biotinyl-L-lysyl-[protein] + malonyl-CoA [RHEA:54728]
